Pathway: Protein export - Sulfurihydrogenibium azorense
KEGG pathway saf03060
Organism: Sulfurihydrogenibium azorense (Prokaryotes > Bacteria > Aquificota > Sulfurihydrogenibium)
The steps and any description are KEGG's general ones. This genome's genes are matched to them by orthology.
Class: Genetic Information Processing > Folding, sorting and degradation

Genes
  secY (SULAZ_1735): preprotein translocase, SecY subunit [K03076]
  secE (SULAZ_1769): preprotein translocase, SecE subunit [K03073]
  secG (SULAZ_1523): preprotein translocase, SecG subunit [K03075]
  secD (SULAZ_1130): protein-export membrane protein SecD [K03072]
  secF (SULAZ_1129): protein-export membrane protein SecF [K03074]
  yajC (SULAZ_0880): preprotein translocase, YajC subunit [K03210]
  SULAZ_0535: 60 kDa inner-membrane protein [K03217]
  secA (SULAZ_0200): preprotein translocase, SecA subunit [K03070; EC 7.4.2.8]
  ffh (SULAZ_1024): signal recognition particle protein [K03106; EC 3.6.5.4]
  ftsY (SULAZ_0879): signal recognition particle-docking protein FtsY [K03110]
  SULAZ_0772: conserved domain protein [K03116]
  tatB (SULAZ_0594): twin arginine-targeting protein translocase TatB [K03117]
  tatC (SULAZ_0593): twin arginine-targeting protein translocase TatC [K03118]
  lepB (SULAZ_0224): signal peptidase I [K03100; EC 3.4.21.89]
  lspA (SULAZ_0201): signal peptidase II [K03101; EC 3.4.23.36]
